EMBL GEMs Hyphomonas neptunium ATCC 15444, a genome-scale metabolic model of Hyphomonas neptunium ATCC 15444: subsystems with one or two reactions
The model file names no subsystems; reactions are grouped by the subsystem or pathway that their identifiers have in BiGG, VMH, KEGG or MetaCyc, so a group may be only a fragment of its pathway.

Benzoate degradation
1. 3-oxoadipyl-CoA thiolase (3OXCOAT), EC 2.3.1.174
   CoA + 3-Oxoadipyl-CoA => Acetyl-CoA + Succinyl-CoA  (cytosol)
   Genes: WP_011645985.1 or WP_011648105.1

Carbohydrate Metabolism
1. Acetolactate decarboxylase (ACLDC), EC 4.1.1.5
   (S)-2-Acetolactate + H+ => CO2 + R Acetoin  (cytosol)

Nucleotides
1. Adenylate kinase (d form) (ADKd)
   DAMP + DATP <=> 2 DADP  (cytosol)
   Genes: WP_011647805.1
2. Sulfate adenylyltransferase (SADT), EC 2.7.7.4
   ATP + H+ + Sulfate => Adenosine 5'-phosphosulfate + Diphosphate  (cytosol)
   Genes: WP_011645804.1 and WP_035590111.1

Coenzymes and prosthetic groups
1. 4 amino 5 hydroxymethyl 2 methylpyrimidine synthetase (AHMMPS_1)
   5-amino-1-(5-phospho-D-ribosyl)imidazole + H2O => 4-Amino-5-hydroxymethyl-2-methylpyrimidine + Glycolaldehyde + 0.5 O2 + Phosphate  (cytosol)
   Genes: WP_011648306.1

Purine metabolism (De novo)
1. Phosphoribosylaminoimidazole carboxylase  ATP dependent (AIRC1)
   5-amino-1-(5-phospho-D-ribosyl)imidazole + ATP + CO2 + H2O => 5-amino-1-(5-phospho-D-ribosyl)imidazole-4-carboxylate + ADP + 2 H+ + Phosphate  (cytosol)
   Genes: WP_011648471.1 and WP_011648472.1

TCA cycle
1. Pyruvate dehydrogenase (dihydrolipoamide dehydrogenase) reversible (PDHcr), EC 1.8.1.4
   NAD+ + Dihydrolipoamide => H+ + NADH + Lipoamide  (cytosol)
   Genes: WP_011645438.1 or WP_011646974.1 or WP_011648230.1
2. Oxoglutarate dehydrogenase (lipoamide) (AKGDa), EC 1.2.4.2
   2-Oxoglutarate + H+ + Lipoamide <=> CO2 + S Succinyldihydrolipoamide  (cytosol)
   Genes: WP_011645342.1

Stickland Reaction
1. D-alanine transaminase (ALATA_D), EC 2.6.1.21
   2-Oxoglutarate + D-Alanine <=> D-Glutamate + Pyruvate  (cytosol)
   Genes: WP_011648089.1

Glycerolipid metabolism
1. Alcohol dehydrogenase  glycerol  NADP (ALCD19y), EC 1.1.1.72
   D-Glyceraldehyde + H+ + NADPH => Glycerol + NADP+  (cytosol)
   Genes: WP_011646388.1 or WP_011647198.1
2. D-Glyceraldehyde dehydrogenase (GLYALDDr), EC 1.2.1.3
   D-Glyceraldehyde + H2O + NAD+ => (R)-Glycerate + 2 H+ + NADH  (cytosol)
   Genes: WP_011647328.1 or WP_035591105.1

Redox Metabolism
1. Aldehyde dehydrogenase  formaldehyde  NAD (ALDD1), EC 1.2.1.46
   Formaldehyde + H2O + NAD+ => Formate + 2 H+ + NADH  (cytosol)
   Genes: WP_011647328.1 or WP_011647772.1 or WP_011648451.1 or WP_035591105.1

Sulfur metabolism
1. Aminoacetaldehyde oxidation (ALDD31)
   Aminoacetaldehyde + H2O + NAD+ => Glycine + 2 H+ + NADH  (cytosol)
2. Adenosine 5'-phosphosulfate reductase; (APSR), EC 1.8.4.10
   Adenosine 5'-phosphosulfate + Reduced thioredoxin => AMP + 2 H+ + Sulfite + Oxidized thioredoxin  (cytosol)
   Genes: WP_011645357.1

Ubiquinone Biosynthesis
1. S-adenosylmethione:2-demthylmenaquinone methyltransferase (menaquinone 8) (AMMQT8)
   2-Demethylmenaquinone 8 + S-Adenosyl-L-methionine + H+ => S-Adenosyl-L-homocysteine + Menaquinol 8  (cytosol)
   Genes: WP_011648375.1

Alternate Carbon and Nitrogen source, Amines and Polyamines Metabolism
1. Betaine-aldehyde dehydrogenase (BETALDHy), EC 1.2.1.8
   Betaine aldehyde + H2O + NADP+ => Glycine betaine + 2 H+ + NADPH  (cytosol)
   Genes: WP_011647213.1
2. CHOLINE-SULFATASE-RXN (CHOLSH), EC 3.1.6.6
   H2O + Choline sulfate => Choline + H+ + Sulfate  (cytosol)
   Genes: WP_035591893.1

Starch and sucrose metabolism
1. Beta-glucosidase (BGLA), EC 3.2.1.74
   H2O + Cellobiose => 2 D-Glucose  (cytosol)
   Genes: WP_011647439.1
2. Alpha glucosidase (MALT), EC 3.2.1.20
   H2O + Maltose => 2 D-Glucose  (cytosol)
   Genes: WP_011646741.1 or WP_035590995.1

Cellulose Metabolism
1. Celluase (CELASE2)
   2 H2O + Cellulose (n=6 repeating units) => 3 Cellobiose  (cytosol)

Membrane bioenergetics
1. Menauinol oxidase  72 protons (CYTB_B3)
   4 H+ [cytosol] + 0.5 O2 [cytosol] + Menaquinol 7 [cytosol] => H2O [cytosol] + 4 H+ [extracellular space] + Menaquinone 7 [cytosol]
2. NADH dehydrogenase  Menaquinone 7  no proton (NADH4)
   H+ + NADH + Menaquinone 7 => NAD+ + Menaquinol 7  (cytosol)
   Genes: WP_011647420.1

Purine metabolism
1. Deoxyguanosine kinase (DGNSK), EC 2.7.1.113, 2.7.1.145, 2.7.1.74
   ATP + Deoxyguanosine => ADP + DGMP + H+  (cytosol)
2. Gnnuc (GNNUC), EC 3.2.2.8
   Guanosine + H2O => Guanine + D-Ribose  (cytosol)
   Genes: WP_011645241.1

Folate biosynthesis
1. Dihydroneopterin aldolase (DHNPA_1)
   Dihydroneopterin => Glycolaldehyde + 2 Amino 4 hydroxy 6 hydroxymethyl 7 8 dihydropteridine  (cytosol)
   Genes: WP_011647357.1 or WP_011647358.1
2. PABB, EC 2.6.1.85
   Chorismate + Ammonium => 4-amino-4-deoxychorismate + H2O  (cytosol)
   Genes: WP_011647362.1

Riboflavin metabolism
1. GTP cyclohydrolase II (GTPCII)
   GTP + 3 H2O => Formate + 2 H+ + Diphosphate + 2 5 Diamino 6 hydroxy 4 5 phosphoribosylamino pyrimidine  (cytosol)
   Genes: WP_011647053.1
2. Diaminohydroxyphosphoribosylaminopyrimidine deaminase (DHPPDA)
   H+ + H2O + 2 5 Diamino 6 hydroxy 4 5 phosphoribosylamino pyrimidine => 5-Amino-6-(5'-phosphoribosylamino)uracil + Ammonium  (cytosol)

Photosynthesis
1. Ferredoxin---NADP+ reductase (FNOR), EC 1.18.1.2
   H+ + NADP+ + 2 Reduced ferredoxin <=> NADPH + 2 Oxidized ferredoxin  (cytosol)

One carbon pool by folate
1. Glycine cleavage complex (GCCb), EC 2.1.2.10
   5,6,7,8-Tetrahydrofolate + S Aminomethyldihydrolipoylprotein => 5,10-Methylenetetrahydrofolate + Ammonium + Dihydrolipolprotein  (cytosol)

Galactose metabolism
1. Beta-glucuronidase (tryptophanyl) (GLCAASE3)
   H2O + Tryptophanyl-beta-D-glucuronide => D-Glucuronate + H+ + L-Tryptophan  (cytosol)
2. Glucuronosyltransferase (tryptophanyl) (GLCURT)
   L-Tryptophan + UDP-D-glucuronate <=> UDP + Tryptophanyl-beta-D-glucuronide  (cytosol)

Glucan Metabolism
1. Glucan hydrolysis by beta-1,4- and beta-1,3 glucosidase (GLS)
   3 H2O + Beta-1,3/1,4-glucan (Barley, n=4, Glc beta1->3,4 Glc) => 4 D-Glucose  (cytosol)
   Genes: WP_011647439.1 or WP_083759091.1
2. Glucan hydrolysis by beta-1,4- and beta-1,3 glucosidase (GLS2)
   5 H2O + Beta-1,3/1,4-glucan (Barley, n=6, Glc beta1->3,4 Glc) => 6 D-Glucose  (cytosol)
   Genes: WP_011647439.1 or WP_083759091.1

Glyoxylate and dicarboxylate metabolism
1. Glyoxylate oxidase (GLXO1)
   Glyoxylate + H2O + NAD+ => 2 H+ + NADH + Oxalate  (cytosol)
   Genes: WP_011647328.1 or WP_035591105.1
2. Serine-glyoxilate aminotransferase (SPT_syn), EC 2.6.1.45
   Glyoxylate + L-Serine <=> Glycine + Hydroxypyruvate  (cytosol)

Glyoxylate Metabolism
1. Glycolate dehydrogenase (NAD) (GLYCLTDx), EC 1.1.1.79
   Glyoxylate + H+ + NADH => Glycolate + NAD+  (cytosol)
   Genes: WP_011646489.1
2. Glycolate dehydrogenase (NADP) (GLYCLTDy), EC 1.1.1.79
   Glyoxylate + H+ + NADPH => Glycolate + NADP+  (cytosol)
   Genes: WP_011646489.1

Glutathione metabolism
1. Glutathione peridoxase (GTHPi), EC 1.11.1.9
   2 Reduced glutathione + Hydrogen peroxide => Oxidized glutathione + 2 H2O  (cytosol)
   Genes: WP_011648037.1
2. 5-Oxoproline amidohydrolase (ATP-hydrolysing) (ir) (OPAH), EC 3.5.2.9
   ATP + 2 H2O + 5-Oxoproline => ADP + L-Glutamate + H+ + Phosphate  (cytosol)

Terpenoid backbone biosynthesis
1. Hydroxymethylglutaryl-CoA lyase (HMGL), EC 4.1.3.4
   Hydroxymethylglutaryl CoA => Acetoacetate + Acetyl-CoA  (cytosol)
   Genes: WP_011648342.1

Citrate cycle (TCA cycle)
1. Isocitrate dehydrogenase (NAD) (ICDHx), EC 1.1.1.41
   Isocitrate + NAD+ <=> 2-Oxoglutarate + CO2 + NADH  (cytosol)

Pyrimidine metabolism
1. ITP:cytidine 5'-phosphotransferase (ITCY), EC 2.7.1.48
   Cytidine + ITP => CMP + H+ + IDP  (cytosol)
   Genes: WP_011648408.1
2. Uridine kinase (ITP:Uridine) (URIK3), EC 2.7.1.48
   ITP + Uridine => H+ + IDP + UMP  (cytosol)
   Genes: WP_011648408.1

Channel-type facilitator
1. Potassium transport out via proton antiport (Kt3r)
   Potassium [cytosol] + H+ [extracellular space] => H+ [cytosol] + Potassium [extracellular space]
   Genes: WP_011645758.1 or WP_011645759.1 or WP_083759123.1

Laminarine Metabolism
1. Laminaribiase (LMN2)
   H2O + Laminaribiose => 2 D-Glucose  (cytosol)
   Genes: WP_011647439.1
2. Laminarinase (extracellular) (LMNe)
   14 H2O + Laminarin (n=30 repeat units, beta -1,3 glc) => 15 Laminaribiose  (extracellular space)
   Genes: WP_083759091.1

Inositol phosphate metabolism
1. Myo Inositol 1 phosphate synthase (MI1PS), EC 5.5.1.4
   D-Glucose 6-phosphate => 1D-myo-Inositol 1-phosphate  (cytosol)

1 2 Propanediol Catabolism
1. Methylmalonate-semialdehyde dehydrogenase (propanol) (MMSAD2), EC 1.2.1.87
   CoA + NAD+ + Propanal <=> H+ + NADH + Propanoyl-CoA  (cytosol)
   Genes: WP_011646830.1

Inositol Metabolism
1. Methylmalonate-semialdehyde dehydrogenase (malonic semialdehyde) (MMSAD3), EC 1.2.1.27
   CoA + Malonate semialdehyde + NAD+ => Acetyl-CoA + CO2 + NADH  (cytosol)
   Genes: WP_011646830.1 or WP_011647170.1

Propanoate metabolism
1. (S)-Methylmalonate semialdehyde:NAD+ oxidoreductase (CoA-propanoylating) (MMTSAO), EC 1.2.1.27
   CoA + NAD+ + (S)-Methylmalonate semialdehyde => CO2 + NADH + Propanoyl-CoA  (cytosol)
   Genes: WP_011647170.1
2. Propionyl-CoA carboxylase (PPCOAC), EC 6.4.1.3
   ATP + Bicarbonate + Propanoyl-CoA => ADP + H+ + (S)-Methylmalonyl-CoA + Phosphate  (cytosol)
   Genes: WP_011645130.1

Other
1. Ammomnium proton dissociation (NH3c)
   H+ + Ammonia <=> Ammonium  (cytosol)
   Genes: none (spontaneous)

Biomass and maintenance functions
1. Nucleoside-triphosphatase (ATP) (NTP1), EC 3.6.4.9
   ATP + H2O => ADP + H+ + Phosphate  (cytosol)
   Genes: WP_011645192.1 or WP_011648289.1
2. ATP maintenance requirement (ATPM), EC 3.6.1.15, 3.6.1.3, 3.6.1.5
   ATP + H2O => ADP + H+ + Phosphate  (cytosol)
   Genes: none (spontaneous)

Gluconeogenesis
1. Pyruvate dehydrogenase (lipoamide) (PDHa), EC 1.2.4.1
   H+ + Pyruvate + Lipoamide => CO2 + S-Acetyldihydrolipoamide  (cytosol)
   Genes: WP_011646974.1
2. Pyruvate dehydrogenase (dihydrolipoamide) reversible (PDHbr), EC 2.3.1.12
   CoA + S-Acetyldihydrolipoamide <=> Acetyl-CoA + Dihydrolipoamide  (cytosol)

Respiration
1. Polyphosphate kinase (PPK2r)
   ATP + Diphosphate => ADP + Inorganic triphosphate  (cytosol)
   Genes: WP_011646956.1 or WP_011647253.1
2. Polyphosphate kinase (PPKr)
   ATP + Phosphate => ADP + Diphosphate  (cytosol)
   Genes: WP_011646956.1

Nucleotides and nucleic acids
1. Phosphoribosylformylglycinamidine synthase (PRFGS_1), EC 6.3.5.3
   ATP + N2-Formyl-N1-(5-phospho-D-ribosyl)glycinamide + L-Glutamine + H2O => ADP + 2-(Formamido)-N1-(5-phospho-D-ribosyl)acetamidine + L-Glutamate + 2 H+ + Phosphate  (cytosol)
   Genes: WP_011646938.1 and WP_011646943.1 and WP_011647593.1
2. Uricase (URIC), EC 1.7.3.3
   2 H2O + O2 + Urate => Allantoin + CO2 + Hydrogen peroxide  (cytosol)

Vitamin B6 metabolism
1. Pyridoxine oxidase (PYDXNO), EC 1.4.3.5
   O2 + Pyridoxine => Hydrogen peroxide + Pyridoxal  (cytosol)
   Genes: WP_011645851.1 or WP_011647076.1

Pyridoxine Metabolism
1. Pyridoxal oxidase (PYDXO), EC 1.4.3.5
   2 Hydrogen peroxide + Pyridoxamine => 2 H2O + Ammonium + 0.5 O2 + Pyridoxal  (cytosol)
   Genes: WP_011645851.1

Secondary transporters
1. D sorbitol transport in via proton symport (SBTt2)
   H+ [extracellular space] + D-Sorbitol [extracellular space] => H+ [cytosol] + D-Sorbitol [cytosol]
   Genes: WP_011647630.1

Oxidoreduction of electron transfer metabolites
1. Succinyl-coA reductase (NADPH) (SSCOARy), EC 1.2.1.76
   H+ + NADPH + Succinyl-CoA <=> CoA + NADP+ + Succinic semialdehyde  (cytosol)
   Genes: WP_035592710.1

SUC transport
1. Sucrose transport in via ABC transport (SUCRabc)
   ATP [cytosol] + H2O [cytosol] + Sucrose [extracellular space] => ADP [cytosol] + H+ [cytosol] + Phosphate [cytosol] + Sucrose [cytosol]

Lipopolysaccharide biosynthesis
1. DTDP-4-dehydrorhamnose reductase (TDPDRRr), EC 1.1.1.133
   DTDP-L-rhamnose + NADP+ <=> DTDP-4-dehydro-6-deoxy-L-mannose + H+ + NADPH  (cytosol)
   Genes: WP_011645808.1

Cofactor and Prosthetic Group Metabolism
1. Hydrogen peroxide reductase (thioredoxin) (THIORDXi), EC 1.11.1.16
   Hydrogen peroxide + Reduced thioredoxin => 2 H2O + Oxidized thioredoxin  (cytosol)
   Genes: (WP_011646883.1 and WP_011647613.1) or (WP_011647419.1 and WP_011647613.1)

Tryptophan metabolism
1. Tryptophan transaminase (TRPTA), EC 2.6.1.27
   2-Oxoglutarate + L-Tryptophan <=> L-Glutamate + Indolepyruvate  (cytosol)
   Genes: WP_049755134.1